Betaine biosynthesis via choline pathway in Clavispora lusitaniae ATCC 42720

Class: Amine and polyamine biosynthesis. Proteins placed by automatic annotation (unreviewed entries).

Sub-pathway: betaine aldehyde from choline (monooxygenase route)
Step 1 of 1: choline monooxygenase (EC 1.14.15.7). Genes: CLUG_05132 (C4Y9R1)
  choline + 2 reduced [2Fe-2S]-[ferredoxin] + O2 + 2 H(+) = betaine aldehyde hydrate + 2 oxidized [2Fe-2S]-[ferredoxin] + H2O [RHEA:17769]
